LPS lipid A biosynthesis in Bartonella koehlerae C-29

Class: Bacterial outer membrane biogenesis. Proteins placed by automatic annotation (unreviewed entries).

Member: glucosamine-1-phosphate N-acetyltransferase (EC 2.3.1.157); UDP-N-acetylglucosamine diphosphorylase (EC 2.7.7.23). Genes: glmU (O9A_01102, A0A067WCI9)
  alpha-D-glucosamine 1-phosphate + acetyl-CoA = N-acetyl-alpha-D-glucosamine 1-phosphate + CoA + H(+) [RHEA:13725]
  N-acetyl-alpha-D-glucosamine 1-phosphate + UTP + H(+) = UDP-N-acetyl-alpha-D-glucosamine + diphosphate [RHEA:13509]
Member: UDP-3-O-(3-hydroxymyristoyl)glucosamine N-acyltransferase (EC 2.3.1.191). Genes: lpxD (O9A_00847, A0A067WI30)
  a UDP-3-O-[(3R)-3-hydroxyacyl]-alpha-D-glucosamine + a (3R)-hydroxyacyl-[ACP] = a UDP-2-N,3-O-bis[(3R)-3-hydroxyacyl]-alpha-D-glucosamine + holo-[ACP] + H(+) [RHEA:53836]
